7,8-dihydroneopterin triphosphate biosynthesis in Mycobacterium bourgelatii

Class: Cofactor biosynthesis. Proteins placed by automatic annotation (unreviewed entries).

Sub-pathway: 7,8-dihydroneopterin triphosphate from GTP
Step 1 of 1: GTP cyclohydrolase I (EC 3.5.4.16). Genes: folE (MBOU_52470, A0A7I9YX40), MBOU_55740 (A0A7I9YY89)
  GTP + H2O = 7,8-dihydroneopterin 3'-triphosphate + formate + H(+) [RHEA:17473]
